EMBL GEMs Kosmotoga arenicorallina S304: Glycolysis / Gluconeogenesis
Organism: Kosmotoga arenicorallina S304
17 reactions and 23 genes.
The model file names no subsystems; reactions are grouped by the subsystem or pathway that their identifiers have in BiGG, VMH, KEGG or MetaCyc, so a group may be only a fragment of its pathway.

1. Enolase (ENO), EC 4.2.1.11
   D-Glycerate 2-phosphate ⇌ H2O + Phosphoenolpyruvate  (cytosol)
   Genes: WP_068345372.1

2. Pyruvate kinase (PYK), EC 2.7.1.40
   ADP + H+ + Phosphoenolpyruvate → ATP + Pyruvate  (cytosol)
   Genes: WP_068345863.1 or WP_068346899.1

3. L-lactate dehydrogenase (LDH_L), EC 1.1.1.27
   L-Lactate + NAD+ ⇌ H+ + NADH + Pyruvate  (cytosol)
   Genes: WP_068346710.1

4. Glycine-cleavage complex (GCCc), EC 1.8.1.4
   NAD+ + Dihydrolipolprotein → H+ + NADH + Lipoylprotein  (cytosol)
   Genes: WP_084251452.1

5. Phosphoglycerate mutase (PGM), EC 5.4.2.12
   D-Glycerate 2-phosphate ⇌ 3-Phospho-D-glycerate  (cytosol)
   Genes: WP_068346296.1 or WP_068347150.1

6. Phosphoglycerate kinase (PGK), EC 2.7.2.3
   3-Phospho-D-glycerate + ATP ⇌ 3-Phospho-D-glyceroyl phosphate + ADP  (cytosol)
   Genes: WP_068345326.1

7. Glyceraldehyde-3-phosphate dehydrogenase (GAPD), EC 1.2.1.59
   Glyceraldehyde 3-phosphate + NAD+ + Phosphate ⇌ 3-Phospho-D-glyceroyl phosphate + H+ + NADH  (cytosol)
   Genes: WP_084251366.1

8. Fructose-bisphosphate aldolase (FBA), EC 4.1.2.13
   D-Fructose 1,6-bisphosphate ⇌ Dihydroxyacetone phosphate + Glyceraldehyde 3-phosphate  (cytosol)
   Genes: WP_068346160.1

9. Triose-phosphate isomerase (TPI), EC 5.3.1.1
   Dihydroxyacetone phosphate ⇌ Glyceraldehyde 3-phosphate  (cytosol)
   Genes: WP_068345326.1

10. Fructose-bisphosphatase (FBP), EC 3.1.3.11
   D-Fructose 1,6-bisphosphate + H2O → D-Fructose 6-phosphate + Phosphate  (cytosol)
   Genes: WP_068346430.1

11. Phosphofructokinase (PFK), EC 2.7.1.11
   ATP + D-Fructose 6-phosphate → ADP + D-Fructose 1,6-bisphosphate + H+  (cytosol)
   Genes: WP_068346897.1 or WP_068346954.1 or WP_068347942.1

12. Glucose-6-phosphate isomerase (PGI), EC 5.3.1.9
   D-Glucose 6-phosphate ⇌ D-Fructose 6-phosphate  (cytosol)
   Genes: WP_068346092.1

13. Glucose-6-phosphate phosphatase (G6PP), EC 3.1.3.9
   D-Glucose 6-phosphate + H2O → D-Glucose + Phosphate  (cytosol)
   Genes: WP_068345522.1

14. Hexokinase (D-glucose:ATP) (HEX1), EC 2.7.1.2
   ATP + D-Glucose → ADP + D-Glucose 6-phosphate + H+  (cytosol)
   Genes: WP_068346026.1 or WP_068347010.1 or WP_084251399.1

15. Glycogen phosphorylase (GLCP)
   Glycogen + Phosphate → D-Glucose 1-phosphate  (cytosol)
   Genes: WP_068347694.1

16. Glucose-1-phosphate adenylyltransferase (GLGC), EC 2.7.7.27
   ATP + D-Glucose 1-phosphate + H+ → ADPglucose + Diphosphate  (cytosol)
   Genes: WP_068346683.1 or WP_068346685.1

17. Glycogen synthase (ADPGlc) (GLCS1), EC 2.4.1.21
   ADPglucose → ADP + Glycogen + H+  (cytosol)
   Genes: WP_068347125.1